Glycolysis in Caldilinea aerophila DSM 14535 = NBRC 104270

Class: Carbohydrate degradation. Proteins placed by automatic annotation (unreviewed entries).

Sub-pathway: D-glyceraldehyde 3-phosphate and glycerone phosphate from D-glucose
Step 2 of 4: glucose-6-phosphate isomerase (EC 5.3.1.9). Genes: pgiA (CLDAP_30310, I0I733), pgi (CLDAP_37960, I0I998), pgiA (CLDAP_40650, I0IA17)
  alpha-D-glucose 6-phosphate = beta-D-fructose 6-phosphate [RHEA:11816]
Step 3 of 4: 6-phosphofructokinase (EC 2.7.1.11). Genes: CLDAP_31850 (I0I7I7)
  beta-D-fructose 6-phosphate + ATP = beta-D-fructose 1,6-bisphosphate + ADP + H(+) [RHEA:16109]

Sub-pathway: D-glyceraldehyde 3-phosphate from glycerone phosphate
Step 1 of 1: triose-phosphate isomerase (EC 5.3.1.1). Genes: tpiA (CLDAP_03710, I0HZH3)
  D-glyceraldehyde 3-phosphate = dihydroxyacetone phosphate [RHEA:18585]

Sub-pathway: pyruvate from D-glyceraldehyde 3-phosphate
Step 2 of 5: phosphoglycerate kinase (EC 2.7.2.3). Genes: pgk (CLDAP_03690, I0HZH1)
  (2R)-3-phosphoglycerate + ATP = (2R)-3-phospho-glyceroyl phosphate + ADP [RHEA:14801]
Step 3 of 5: phosphoglycerate mutase (2,3-diphosphoglycerate-dependent) (EC 5.4.2.11); phosphoglycerate mutase (2,3-diphosphoglycerate-independent) (EC 5.4.2.12). Genes: gpmA (CLDAP_00050, I0HYF7)
  (2R)-2-phosphoglycerate = (2R)-3-phosphoglycerate [RHEA:15901]
Step 4 of 5: phosphopyruvate hydratase (EC 4.2.1.11). Genes: eno (CLDAP_01450, I0HYU7)
  (2R)-2-phosphoglycerate = phosphoenolpyruvate + H2O [RHEA:10164]
Step 5 of 5: pyruvate kinase (EC 2.7.1.40). Genes: pyk (CLDAP_02900, I0HZ92), pyk (CLDAP_34060, I0I858)
  pyruvate + ATP = phosphoenolpyruvate + ADP + H(+) [RHEA:18157]

Not placed at a step:
Other members. Genes: CLDAP_31870 (I0I7I9), pfkA (CLDAP_35110, I0I8G3)
